Nitrogen metabolism in Gossypium australe

Class: Energy metabolism. Proteins placed by automatic annotation (unreviewed entries).

Member: glutamate synthase (NADH) (EC 1.4.1.14). Genes: EPI10_026645 (A0A5B6UT15)
  2 L-glutamate + NAD(+) = L-glutamine + 2-oxoglutarate + NADH + H(+) [RHEA:13753]
